AGORA2 Anaerosporobacter mobilis DSM 15930: Vitamin B12 metabolism
Organism: Anaerosporobacter mobilis DSM 15930
25 reactions and 15 genes.

reaction | equation | compartment | EC | gene rule | PMID
Cobinamide adenyltransferase | ATP + Cobinamide + H+ ⇌ Adenosyl cobinamide + triphosphate(5-) | cytosol | 2.5.1.17 | BUB90_RS14970 or BUB90_RS09785 | -
Adenosyl cobinamide kinase | Adenosyl cobinamide + ATP → Adenosyl cobinamide phosphate + ADP + H+ | cytosol | 2.7.1.156 | BUB90_RS04040 | -
Adenosyl cobinamide phosphate guanyltransferase | Adenosyl cobinamide phosphate + GTP + H+ → Adenosine-GDP-cobinamide + Diphosphate | cytosol | 2.7.1.156 | BUB90_RS04040 | -
Adenosylcobalamin 5-phosphate synthase | Adenosine-GDP-cobinamide + N1-(alpha-D-ribosyl)-5,6-dimethylbenzimidazole → Adenosylcobalamin + GMP + H+ | cytosol | 3.1.3.73 | - | -
Adenosyl cobinamide kinase (GTP) | Adenosyl cobinamide + GTP → Adenosyl cobinamide phosphate + GDP + H+ | cytosol | 2.7.1.156 | BUB90_RS04040 | -
precorrin-8X methylmutase | cobalt-precorrin 8 ⇌ Cobyrinate | cytosol | 5.4.1.2 | BUB90_RS04005 | -
Oxygen Independent coproporphyrinogen-III oxidase | 2 S-Adenosyl-L-methionine + Coproporphyrinogen III → 2 CO2 + 2 5-Deoxyadenosine + 2 L-methionine + Protoporphyrinogen IX | cytosol | 1.3.99.22 | - | -
cob(I)yrinic acid a,c-diamide adenosyltransferase | ATP + Cob(I)yrinate a,c diamide + H+ → Adenosyl cobyrinate diamide + triphosphate(5-) | cytosol | 2.5.1.17 | BUB90_RS09785 or BUB90_RS14970 | -
adenosylcobyric acid synthase (glutamine-hydrolysing) | Adenosyl cobyrinate diamide + 4 ATP + 4 L-glutamine + 4 H2O → adenosyl-cobyric acid + 4 ADP + 4 L-glutamate + 4 H+ + 4 phosphate | cytosol | 6.3.5.10 | BUB90_RS04010 | -
adenosylcobinamide-phosphate synthase | adenosyl-cobyric acid + 1-Aminopropan-2-ol + ATP → Adenosyl cobinamide + ADP + H+ + phosphate | cytosol | 6.3.1.10 | BUB90_RS04020 | -
adenosylcobinamide-phosphate synthase | adenosyl-cobyric acid + D-1-Aminopropan-2-ol O-phosphate + ATP → Adenosyl cobinamide phosphate + ADP + H+ + phosphate | cytosol | 6.3.1.10 | BUB90_RS04020 | -
precorrin-3B C17-methyltransferase | S-Adenosyl-L-methionine + Precorrin 3B → S-Adenosyl-L-homocysteine + 3 H+ + Precorrin 4 | cytosol | 2.1.1.131 | BUB90_RS04060 | -
S adenosyl L methionine precorrin 1 C methyltransferase | S-Adenosyl-L-methionine + Precorrin 1 ⇌ S-Adenosyl-L-homocysteine + dihydrosirohydrochlorin | cytosol | - | BUB90_RS03985 | -
S adenosyl L methionine uroporphyrinogen III C methyltransferase | S-Adenosyl-L-methionine + Uroporphyrinogen III ⇌ S-Adenosyl-L-homocysteine + H+ + Precorrin 1 | cytosol | - | BUB90_RS03985 | -
precorrin-2 C20-methyltransferase | S-Adenosyl-L-methionine + dihydrosirohydrochlorin → S-Adenosyl-L-homocysteine + H+ + Precorrin 3 A | cytosol | 2.1.1.130 | BUB90_RS04070 | -
sirohydrochlorin dehydrogenase (NAD) | dihydrosirohydrochlorin + NAD+ → H+ + NADH + sirohydrochlorin | cytosol | 1.3.1.76, 2.1.1.107 | - | -
sirohydrochlorin cobaltochelatase, irreversible | Co2+ + sirohydrochlorin → cobalt-precorrin 2 + H+ | cytosol | 4.99.1.3 | BUB90_RS04080 | -
precorrin-2 C20-methyltransferase | S-Adenosyl-L-methionine + cobalt-precorrin 2 → S-Adenosyl-L-homocysteine + cobalt-precorrin 3 + H+ | cytosol | 2.1.1.130 | BUB90_RS04070 | -
precorrin-3B C17-methyltransferase | S-Adenosyl-L-methionine + cobalt-precorrin 3 → S-Adenosyl-L-homocysteine + cobalt-precorrin 4 | cytosol | 2.1.1.131 | BUB90_RS04060 | -
precorrin-4 C11-methyltransferase | S-Adenosyl-L-methionine + cobalt-precorrin 4 → S-Adenosyl-L-homocysteine + cobalt-precorrin 5 + H+ | cytosol | 2.1.1.133 | BUB90_RS04065 | -
sirohydrochlorin ferrochelatase | Fe2+ + sirohydrochlorin → 3 H+ + Siroheme | cytosol | 2.1.1.107, 1.3.1.76, 4.99.1.4 | BUB90_RS04080 | -
precorrin-4 C11-methyltransferase | S-Adenosyl-L-methionine + Precorrin 4 → S-Adenosyl-L-homocysteine + H+ + Precorrin 5 | cytosol | 2.1.1.133 | BUB90_RS04065 | -
precorrin-8X methylmutase | H+ + Precorrin 8 → Hydrogenobyrinate | cytosol | 5.4.1.2 | BUB90_RS04005 | -
alpha-ribazole 5-phosphate phosphatase | N1-(5-Phospho-alpha-D-ribosyl)-5,6-dimethylbenzimidazole + H2O → phosphate + N1-(alpha-D-ribosyl)-5,6-dimethylbenzimidazole | cytosol | 3.1.3.- | BUB90_RS04025 or BUB90_RS13465 or BUB90_RS00730 | -
threonine-phosphate decarboxylase | H+ + L-Threonine O-3-phosphate → D-1-Aminopropan-2-ol O-phosphate + CO2 | cytosol | 4.1.1.81 | BUB90_RS04015 | -

Genes: BUB90_RS04040, BUB90_RS04020, BUB90_RS04010, BUB90_RS14970, BUB90_RS09785, BUB90_RS04070, BUB90_RS04060, BUB90_RS04065, BUB90_RS04005, BUB90_RS03985, BUB90_RS04025, BUB90_RS13465, BUB90_RS00730, BUB90_RS04080, BUB90_RS04015